A KEGG organism pathway
Organism: Flavobacteriaceae bacterium AU392 (Prokaryotes > Bacteria > Bacteroidota > unclassified Flavobacteriaceae)
Genes are placed on KEGG's reference pathway by orthology. The organism may not use every step.

## Reaction sequence 1
(1) D-Fructose 6-phosphate + D-Glyceraldehyde 3-phosphate <=> D-Erythrose 4-phosphate + D-Xylulose 5-phosphate (R01067, EC 2.2.1.1). Catalysed by transketolase: D1817_12110, D1817_12115.
(2) D-Erythrose 4-phosphate + D-Fructose 6-phosphate <=> Sedoheptulose 7-phosphate + D-Glyceraldehyde 3-phosphate. Sedoheptulose 7-phosphate + D-Glyceraldehyde 3-phosphate <=> D-Erythrose 4-phosphate + D-Fructose 6-phosphate (R08575, EC 2.2.1.2). Catalysed by transaldolase: fsa (D1817_11655).
(3) Sedoheptulose 7-phosphate + D-Glyceraldehyde 3-phosphate <=> D-Ribose 5-phosphate + D-Xylulose 5-phosphate (R01641, EC 2.2.1.1). Catalysed by transketolase: D1817_12110, D1817_12115.
(4) D-Xylulose 5-phosphate <=> D-Ribulose 5-phosphate. D-Ribulose 5-phosphate <=> D-Xylulose 5-phosphate (R01529, EC 5.1.3.1). Catalysed by ribulose-phosphate 3-epimerase: D1817_13685.
(5) D-Ribulose 5-phosphate <=> D-Ribose 5-phosphate. D-Ribose 5-phosphate <=> D-Ribulose 5-phosphate (R01056, EC 5.3.1.6). Catalysed by ribose 5-phosphate isomerase B: rpiB (D1817_01740).

## Reaction sequence 2 (genes listed for only part of it)
(1) beta-D-Glucose 6-phosphate => D-Glucono-1,5-lactone 6-phosphate. Reaction R02736 or R10907. No gene is listed for this step.
(2) D-Glucono-1,5-lactone 6-phosphate => 6-Phospho-D-gluconate. Reaction R02035. No gene is listed for this step.
(3) 6-Phospho-D-gluconate => D-Ribulose 5-phosphate. Reaction R01528 or R10221. No gene is listed for this step.
(4) D-Ribulose 5-phosphate <=> D-Xylulose 5-phosphate. Reaction R01529 (D1817_13685), as in step 4 of reaction sequence 1.
(5) From the product of step 3: D-Ribulose 5-phosphate <=> D-Ribose 5-phosphate. Reaction R01056 (rpiB), as in step 5 of reaction sequence 1.
(6) D-Ribose 5-phosphate + D-Xylulose 5-phosphate <=> Sedoheptulose 7-phosphate + D-Glyceraldehyde 3-phosphate. Reaction R01641 (D1817_12110, D1817_12115), as in step 3 of reaction sequence 1.
(7) Sedoheptulose 7-phosphate + D-Glyceraldehyde 3-phosphate <=> D-Erythrose 4-phosphate + D-Fructose 6-phosphate. Reaction R08575 (fsa), as in step 2 of reaction sequence 1.
(8) D-Erythrose 4-phosphate + D-Xylulose 5-phosphate <=> D-Fructose 6-phosphate + D-Glyceraldehyde 3-phosphate. Reaction R01067 (D1817_12110, D1817_12115), as in step 1 of reaction sequence 1.
(9) D-Fructose 6-phosphate <=> alpha-D-Glucose 6-phosphate. alpha-D-Glucose 6-phosphate <=> D-Fructose 6-phosphate (R13199, EC 5.3.1.9). Catalysed by glucose-6-phosphate isomerase: D1817_02675.
(10) alpha-D-Glucose 6-phosphate <=> beta-D-Glucose 6-phosphate (R02739, EC 5.3.1.9). Catalysed by glucose-6-phosphate isomerase: D1817_02675.

## Reaction sequence 3 (genes listed for only part of it)
(1) D-Ribulose 5-phosphate + Formaldehyde <=> D-arabino-Hex-3-ulose 6-phosphate. Reaction R05338. No gene is listed for this step.
(2) D-arabino-Hex-3-ulose 6-phosphate <=> D-Fructose 6-phosphate. Reaction R05339. No gene is listed for this step.
(3) D-Fructose 6-phosphate => D-Fructose 1,6-bisphosphate. ATP + D-Fructose 6-phosphate <=> ADP + D-Fructose 1,6-bisphosphate (R00756, EC 2.7.1.11). Catalysed by 6-phosphofructokinase 1: pfkA (D1817_09675).
(4) D-Fructose 1,6-bisphosphate <=> D-Glyceraldehyde 3-phosphate. D-Fructose 1,6-bisphosphate <=> Glycerone phosphate + D-Glyceraldehyde 3-phosphate (R01068, EC 4.1.2.13). Catalysed by fructose-bisphosphate aldolase, class II: D1817_13650.

## Further reactions
D-Ribose 5-phosphate <=> 5-Phospho-alpha-D-ribose 1-diphosphate. ATP + D-Ribose 5-phosphate <=> AMP + 5-Phospho-alpha-D-ribose 1-diphosphate (R01049, EC 2.7.6.1). Catalysed by ribose-phosphate pyrophosphokinase: D1817_14635.
D-Fructose 1,6-bisphosphate => D-Fructose 6-phosphate. D-Fructose 1,6-bisphosphate + H2O <=> D-Fructose 6-phosphate + Orthophosphate (R00762, EC 3.1.3.11). Catalysed by fructose-1,6-bisphosphatase I: D1817_14505.
alpha-D-Glucose 6-phosphate <=> beta-D-Fructose 6-phosphate (R02740, EC 5.3.1.9). Catalysed by glucose-6-phosphate isomerase: D1817_02675.
alpha-D-Ribose 1-phosphate <=> D-Ribose 5-phosphate (R01057, EC 5.4.2.2). Catalysed by phosphoglucomutase: D1817_07135.

Name of this pathway: Pentose phosphate pathway - Flavobacteriaceae bacterium AU392
KEGG pathway fbq00030
Class: Metabolism > Carbohydrate metabolism

The pentose phosphate pathway is a process of glucose turnover that produces NADPH as reducing equivalents and pentoses as essential parts of nucleotides. There are two different phases in the pathway. One is irreversible oxidative phase in which glucose-6P is converted to ribulose-5P by oxidative decarboxylation, and NADPH is generated. The other is reversible non-oxidative phase in which phosphorylated sugars are interconverted to generate xylulose-5P, ribulose-5P, and ribose-5P. Phosphoribosyl pyrophosphate (PRPP) formed from ribose-5P is an activated compound used in the biosynthesis of histidine and purine/pyrimidine nucleotides. This pathway map also shows the Entner-Doudoroff pathway where 6-P-gluconate is dehydrated and then cleaved into pyruvate and glyceraldehyde-3P.

## Modules complete in this genome
PRPP biosynthesis, ribose-5P => PRPP (M00005)
Pentose phosphate pathway, non-oxidative phase, fructose-6P => ribose-5P (M00007)
